Cationic antimicrobial peptide (CAMP) resistance - Flavobacterium litorale
KEGG pathway flo01503
Organism: Flavobacterium litorale (Prokaryotes > Bacteria > Bacteroidota > Flavobacterium)
Projected from a reference pathway through KEGG orthologs, so not all of it need apply to this organism.
Class: Human Diseases > Drug resistance: antimicrobial

Interactions and regulation (reference wiring, genes placed by orthology):
* Key: -> activation, -| inhibition, => induced expression, =| repressed expression, --- binding, -+- dissociation, ..> indirect effect, -/- lost interaction, ... state change.
* lpxA -> KDO2-lipid A

Genes:
* K1I41_08820: N-acetylmuramoyl-L-alanine amidase [K01448; EC 3.5.1.28]
* K1I41_09660: peptidylprolyl isomerase [K03767; EC 5.2.1.8]
* K1I41_05065: TolC family protein [K12340]
* K1I41_05770: TolC family protein [K12340]
* lpxA (K1I41_09950): acyl-ACP--UDP-N-acetylglucosamine O-acyltransferase [K00677; EC 2.3.1.129]
